Photosynthesis > photophosphorylation > ATP synthase complex > membrane CF0 subcomplex > subunit b_
Brachypodium distachyon, MapMan bin assignment (PLAZA 5.0)

Identifier: 1.1.9.1.3
Parent bin: Photosynthesis > photophosphorylation > ATP synthase complex > membrane CF0 subcomplex

Genes assigned to this bin (1):
- LOC100825720 (ATP synthase subunit b', chloroplastic)
